Organism: Allium sativum
Source: MapMan bin assignment (PLAZA 5.0)

Genes assigned to this bin (7):
Asa7G03148, Asa6G04142, Asa4G03720, Asa5G04587, Asa5G04585, Asa5G04582, Asa4G03531

MapMan bin: Redox homeostasis > thiol-based redox regulation > methionine sulfoxide reductase activities > methionine S-enantiomer sulfoxide reductase (MsrA)
Identifier: 10.4.4.1
Parent bin: Redox homeostasis > thiol-based redox regulation > methionine sulfoxide reductase activities
